Ribosome - Microbulbifer spongiae
KEGG pathway mspn03010
Organism: Microbulbifer spongiae (Prokaryotes > Bacteria > other Gammaproteobacteria > Microbulbifer)
Projected from a reference pathway through KEGG orthologs, so not all of it need apply to this organism.
Only part of this genome's gene assignments is listed here.
Class: Genetic Information Processing > Translation

Genes
  rplA (M8T91_16030): large subunit ribosomal protein L1 [K02863]
  rplJ (M8T91_16025): large subunit ribosomal protein L10 [K02864]
  rplK (M8T91_16035): large subunit ribosomal protein L11 [K02867]
  rplN (M8T91_15905): large subunit ribosomal protein L14 [K02874]
  rplO (M8T91_15860): large subunit ribosomal protein L15 [K02876]
  rplP (M8T91_15920): large subunit ribosomal protein L16 [K02878]
  rplQ (M8T91_15825): large subunit ribosomal protein L17 [K02879]
  rplR (M8T91_15875): large subunit ribosomal protein L18 [K02881]
  rplB (M8T91_15940): large subunit ribosomal protein L2 [K02886]
  rplT (M8T91_11030): large subunit ribosomal protein L20 [K02887]
  rplU (M8T91_15735): large subunit ribosomal protein L21 [K02888]
  rplV (M8T91_15930): large subunit ribosomal protein L22 [K02890]
  rplW (M8T91_15945): large subunit ribosomal protein L23 [K02892]
  rplX (M8T91_15900): large subunit ribosomal protein L24 [K02895]
  rpmA (M8T91_15730): large subunit ribosomal protein L27 [K02899]
  rpmB (M8T91_18150): large subunit ribosomal protein L28 [K02902]
  rpmC (M8T91_15915): large subunit ribosomal protein L29 [K02904]
  rplC (M8T91_15955): large subunit ribosomal protein L3 [K02906]
  rpmD (M8T91_15865): large subunit ribosomal protein L30 [K02907]
  rpmE (M8T91_17360): large subunit ribosomal protein L31 [K02909]
  rpmF (M8T91_11300): large subunit ribosomal protein L32 [K02911]
  rpmG (M8T91_18155): large subunit ribosomal protein L33 [K02913]
  rpmH (M8T91_18470): large subunit ribosomal protein L34 [K02914]
  rpmI (M8T91_11035): large subunit ribosomal protein L35 [K02916]
  rpmJ (M8T91_15850): large subunit ribosomal protein L36 [K02919]
  rplE (M8T91_15895): large subunit ribosomal protein L5 [K02931]
  rplL (M8T91_16020): large subunit ribosomal protein L7/L12 [K02935]
  rplI (M8T91_16730): large subunit ribosomal protein L9 [K02939]
  rpsA (M8T91_08860): small subunit ribosomal protein S1 [K02945]
  rpsK (M8T91_15840): small subunit ribosomal protein S11 [K02948]
  rpsL (M8T91_16005): small subunit ribosomal protein S12 [K02950]
  rpsM (M8T91_15845): small subunit ribosomal protein S13 [K02952]
  rpsN (M8T91_15890): small subunit ribosomal protein S14 [K02954]
  rpsO (M8T91_13250): small subunit ribosomal protein S15 [K02956]
  rpsP (M8T91_07380): small subunit ribosomal protein S16 [K02959]
  rpsQ (M8T91_15910): small subunit ribosomal protein S17 [K02961]
  rpsR (M8T91_16740): small subunit ribosomal protein S18 [K02963]
  rpsS (M8T91_15935): small subunit ribosomal protein S19 [K02965]
  rpsB (M8T91_07290): small subunit ribosomal protein S2 [K02967]
  rpsU (M8T91_01855): small subunit ribosomal protein S21 [K02970]
  rpsC (M8T91_15925): small subunit ribosomal protein S3 [K02982]
  rpsD (M8T91_15835): small subunit ribosomal protein S4 [K02986]
  rpsE (M8T91_15870): small subunit ribosomal protein S5 [K02988]
  rpsF (M8T91_16745): small subunit ribosomal protein S6 [K02990]
  rpsG (M8T91_16000): small subunit ribosomal protein S7 [K02992]
  rpsH (M8T91_15885): small subunit ribosomal protein S8 [K02994]
  rpsI (M8T91_04935): small subunit ribosomal protein S9 [K02996]
